EMBL GEMs Desulfotomaculum ruminis DSM 2154: Histidine metabolism
Organism: Desulfotomaculum ruminis DSM 2154
9 reactions and 10 genes.
The model file names no subsystems; reactions are grouped by the subsystem or pathway that their identifiers have in BiGG, VMH, KEGG or MetaCyc, so a group may be only a fragment of its pathway.

1. 1-(5-phosphoribosyl)-5-[(5-phosphoribosylamino)methylideneamino)imidazole-4-carboxamide isomerase (PRMICI), EC 5.3.1.16
   1-(5-Phosphoribosyl)-5-[(5-phosphoribosylamino)methylideneamino]imidazole-4-carboxamide <=> 5-[(5-phospho-1-deoxyribulos-1-ylamino)methylideneamino]-1-(5-phosphoribosyl)imidazole-4-carboxamide  (cytosol)
   Genes: WP_013841339.1

2. Imidazole-glycerol-3-phosphate synthase (IG3PS), EC 4.1.3.-
   L-Glutamine + 5-[(5-phospho-1-deoxyribulos-1-ylamino)methylideneamino]-1-(5-phosphoribosyl)imidazole-4-carboxamide => 5-Amino-1-(5-Phospho-D-ribosyl)imidazole-4-carboxamide + D-erythro-1-(Imidazol-4-yl)glycerol 3-phosphate + L-Glutamate + H+  (cytosol)
   Genes: WP_013841338.1 or (WP_013841338.1 and WP_013841340.1)

3. Imidazoleglycerol-phosphate dehydratase (IGPDH), EC 4.2.1.19
   D-erythro-1-(Imidazol-4-yl)glycerol 3-phosphate => H2O + 3-(Imidazol-4-yl)-2-oxopropyl phosphate  (cytosol)
   Genes: WP_041275636.1

4. Histidinol-phosphate transaminase (HSTPT), EC 2.6.1.9
   L-Glutamate + 3-(Imidazol-4-yl)-2-oxopropyl phosphate => 2-Oxoglutarate + L-Histidinol phosphate  (cytosol)
   Genes: WP_013841336.1

5. Histidinol-phosphatase (HISTP), EC 3.1.3.15
   H2O + L-Histidinol phosphate => L-Histidinol + Phosphate  (cytosol)
   Genes: WP_013843308.1

6. Histidinol dehydrogenase (HISTD), EC 1.1.1.23
   H2O + L-Histidinol + 2 NAD+ => 3 H+ + L-Histidine + 2 NADH  (cytosol)
   Genes: WP_013841335.1

7. Phosphoribosylpyrophosphate synthetase (PRPPS), EC 2.7.6.1
   ATP + Alpha-D-Ribose 5-phosphate <=> AMP + H+ + 5-Phospho-alpha-D-ribose 1-diphosphate  (cytosol)
   Genes: WP_013840250.1

8. ATP phosphoribosyltransferase (ATPPRT), EC 2.4.2.17
   ATP + 5-Phospho-alpha-D-ribose 1-diphosphate => Diphosphate + 1-(5-Phosphoribosyl)-ATP  (cytosol)
   Genes: WP_013841334.1

9. Phosphoribosyl-ATP pyrophosphatase (PRATPP), EC 3.6.1.31
   H2O + 1-(5-Phosphoribosyl)-ATP => H+ + Diphosphate + 1-(5-Phosphoribosyl)-AMP  (cytosol)
   Genes: WP_013841341.1